A KEGG organism pathway
Organism: Brevundimonas subvibrioides (Prokaryotes > Bacteria > Alphaproteobacteria > Brevundimonas)
Genes are placed on KEGG's reference pathway by orthology. The organism may not use every step.

## Reaction sequence 1
Step 1: L-Glutamate => L-Glutamyl 5-phosphate. ATP + L-Glutamate <=> ADP + L-Glutamyl 5-phosphate (R00239, EC 2.7.2.11). Catalysed by glutamate 5-kinase: Bresu_0899.
Step 2: L-Glutamyl 5-phosphate => L-Glutamate 5-semialdehyde. L-Glutamate 5-semialdehyde + Orthophosphate + NADP+ <=> L-Glutamyl 5-phosphate + NADPH + H+ (R03313, EC 1.2.1.41). Catalysed by glutamate-5-semialdehyde dehydrogenase: Bresu_0898.
Step 3: L-Glutamate 5-semialdehyde <=> (S)-1-Pyrroline-5-carboxylate. L-Glutamate 5-semialdehyde <=> (S)-1-Pyrroline-5-carboxylate + H2O (R03314). Non-enzymatic.
Step 4: (S)-1-Pyrroline-5-carboxylate <=> L-Proline. L-Proline + NADP+ <=> (S)-1-Pyrroline-5-carboxylate + NADPH + H+ (R01251, EC 1.5.1.2). Catalysed by pyrroline-5-carboxylate reductase: Bresu_2827.

## Reaction sequence 2
Step 1: L-Proline => (S)-1-Pyrroline-5-carboxylate. L-Proline + Quinone <=> (S)-1-Pyrroline-5-carboxylate + Hydroquinone (R01253, EC 1.5.5.2). Catalysed by RHH-type transcriptional regulator, proline utilization regulon repressor / proline dehydrogenase / delta 1-pyrroline-5-carboxylate dehydrogenase: Bresu_3244.
Step 2: (S)-1-Pyrroline-5-carboxylate <=> L-Glutamate 5-semialdehyde. L-Glutamate 5-semialdehyde <=> (S)-1-Pyrroline-5-carboxylate + H2O (R03314). Non-enzymatic.
Step 3: L-Glutamate 5-semialdehyde => L-Glutamate. L-Glutamate 5-semialdehyde + NADP+ + H2O <=> L-Glutamate + NADPH + H+ (R13148, EC 1.2.1.88). Catalysed by RHH-type transcriptional regulator, proline utilization regulon repressor / proline dehydrogenase / delta 1-pyrroline-5-carboxylate dehydrogenase: Bresu_3244.

## Reaction sequence 3 (genes listed for only part of it)
Step 1: L-Arginine => N2-Succinyl-L-arginine. Succinyl-CoA + L-Arginine <=> CoA + N2-Succinyl-L-arginine (R00832, EC 2.3.1.109). Catalysed by arginine N-succinyltransferase: Bresu_1344.
Step 2: N2-Succinyl-L-arginine => N2-Succinyl-L-ornithine. N2-Succinyl-L-arginine + 2 H2O <=> N2-Succinyl-L-ornithine + CO2 + 2 Ammonia (R04189, EC 3.5.3.23). Catalysed by succinylarginine dihydrolase: Bresu_1342.
Step 3: N2-Succinyl-L-ornithine => N-Succinyl-L-glutamate 5-semialdehyde. Reaction R04217. No gene is listed for this step.
Step 4: N-Succinyl-L-glutamate 5-semialdehyde => N-Succinyl-L-glutamate. N-Succinyl-L-glutamate 5-semialdehyde + NAD+ + H2O <=> N-Succinyl-L-glutamate + NADH + H+ (R05049, EC 1.2.1.71). Catalysed by succinylglutamic semialdehyde dehydrogenase: Bresu_1343.
Step 5: N-Succinyl-L-glutamate => L-Glutamate. Reaction R00411. No gene is listed for this step.

## Further reactions
  N-Acetylputrescine => N4-Acetylaminobutanal. N-Acetylputrescine + H2O + Oxygen <=> N4-Acetylaminobutanal + Ammonia + Hydrogen peroxide (R04025, EC 1.4.3.4). Catalysed by monoamine oxidase: Bresu_0419.
  (S)-1-Pyrroline-5-carboxylate <=> L-Proline. L-Proline + NAD+ <=> (S)-1-Pyrroline-5-carboxylate + NADH + H+ (R01248, EC 1.5.1.2). Catalysed by pyrroline-5-carboxylate reductase: Bresu_2827.
  L-Ornithine => Putrescine. L-Ornithine <=> Putrescine + CO2 (R00670, EC 4.1.1.17). Catalysed by ornithine decarboxylase: Bresu_3251.
  4-Guanidinobutanamide => 4-Guanidinobutanoate. 4-Guanidinobutanamide + H2O <=> 4-Guanidinobutanoate + Ammonia (R03180, EC 3.5.1.4). Catalysed by amidase: Bresu_2457, Bresu_2437.
  Agmatine => N-Carbamoylputrescine. Agmatine + H2O <=> N-Carbamoylputrescine + Ammonia (R01416, EC 3.5.3.12). Catalysed by agmatine deiminase: Bresu_3259.
  N-Carbamoylputrescine => Putrescine. N-Carbamoylputrescine + H2O <=> Putrescine + CO2 + Ammonia (R01152, EC 3.5.1.53). Catalysed by N-carbamoylputrescine amidase: Bresu_3258.
  Creatinine <=> Creatine. Creatinine + H2O <=> Creatine (R01884, EC 3.5.2.10). Catalysed by creatinine amidohydrolase: Bresu_0415.
  L-Glutamate 5-semialdehyde => L-Glutamate. L-Glutamate 5-semialdehyde + NAD+ + H2O <=> L-Glutamate + NADH + H+ (R00245, EC 1.2.1.88). Catalysed by RHH-type transcriptional regulator, proline utilization regulon repressor / proline dehydrogenase / delta 1-pyrroline-5-carboxylate dehydrogenase: Bresu_3244.
  (S)-1-Pyrroline-5-carboxylate => L-Glutamate. (S)-1-Pyrroline-5-carboxylate + NAD+ + 2 H2O <=> L-Glutamate + NADH + H+ (R00707, EC 1.2.1.88). Catalysed by RHH-type transcriptional regulator, proline utilization regulon repressor / proline dehydrogenase / delta 1-pyrroline-5-carboxylate dehydrogenase: Bresu_3244.
  L-1-Pyrroline-3-hydroxy-5-carboxylate => Hydroxyproline. Hydroxyproline + NAD+ <=> L-1-Pyrroline-3-hydroxy-5-carboxylate + NADH + H+ (R03291, EC 1.5.1.2). Catalysed by pyrroline-5-carboxylate reductase: Bresu_2827.
  L-1-Pyrroline-3-hydroxy-5-carboxylate => Hydroxyproline. Hydroxyproline + NADP+ <=> L-1-Pyrroline-3-hydroxy-5-carboxylate + NADPH + H+ (R03293, EC 1.5.1.2). Catalysed by pyrroline-5-carboxylate reductase: Bresu_2827.
  L-4-Hydroxyglutamate semialdehyde => L-erythro-4-Hydroxyglutamate. L-erythro-4-Hydroxyglutamate + NADH + H+ <=> L-4-Hydroxyglutamate semialdehyde + NAD+ + H2O (R05051, EC 1.2.1.88). Catalysed by RHH-type transcriptional regulator, proline utilization regulon repressor / proline dehydrogenase / delta 1-pyrroline-5-carboxylate dehydrogenase: Bresu_3244.
  L-erythro-4-Hydroxyglutamate => (4R)-4-Hydroxy-2-oxoglutarate. L-erythro-4-Hydroxyglutamate + 2-Oxoglutarate <=> (4R)-4-Hydroxy-2-oxoglutarate + L-Glutamate (R05052, EC 2.6.1.1). Catalysed by aspartate aminotransferase: Bresu_2302.
  L-erythro-4-Hydroxyglutamate => (4R)-4-Hydroxy-2-oxoglutarate. D-Aspartate + (4R)-4-Hydroxy-2-oxoglutarate <=> Oxaloacetate + L-erythro-4-Hydroxyglutamate (R05053, EC 2.6.1.21). Catalysed by D-alanine transaminase: Bresu_1784.
  L-1-Pyrroline-3-hydroxy-5-carboxylate => L-erythro-4-Hydroxyglutamate. L-1-Pyrroline-3-hydroxy-5-carboxylate + NAD+ + 2 H2O <=> L-erythro-4-Hydroxyglutamate + NADH + H+ (R04444, EC 1.2.1.88). Catalysed by RHH-type transcriptional regulator, proline utilization regulon repressor / proline dehydrogenase / delta 1-pyrroline-5-carboxylate dehydrogenase: Bresu_3244.
  L-1-Pyrroline-3-hydroxy-5-carboxylate => L-erythro-4-Hydroxyglutamate. L-1-Pyrroline-3-hydroxy-5-carboxylate + NADP+ + 2 H2O <=> L-erythro-4-Hydroxyglutamate + NADPH + H+ (R04445, EC 1.2.1.88). Catalysed by RHH-type transcriptional regulator, proline utilization regulon repressor / proline dehydrogenase / delta 1-pyrroline-5-carboxylate dehydrogenase: Bresu_3244.
  Peptide => L-Proline. Peptide + H2O <=> L-Proline + Peptide (R00135, EC 3.4.11.5). Catalysed by proline iminopeptidase: Bresu_2293.

The pathway described above: Arginine and proline metabolism - Brevundimonas subvibrioides
KEGG pathway bsb00330
Class: Metabolism > Amino acid metabolism

## Modules complete in this genome
  Proline biosynthesis, glutamate => proline (M00015)
  Proline degradation, proline => glutamate (M00970)
